1D-myo-inositol hexakisphosphate biosynthesis V (from Ins(1,3,4)P3)

Organism: Zostera marina
Source: ZmarinaCyc enzyme list, placed on PMN pathways by enzyme name (computationally predicted pathway/genome database)

Identifier: PWY-6554
Synonyms: phytate biosynthesis
Pathway class: Phytate Biosynthesis
Linked pathways: phytate -> inositol diphosphates biosynthesis
Evidence in the reference record: computational

Summary (from the reference record of this pathway):
Summary from MetaCyc: General Background 1D-myo-inositol 1,2,3,4,5,6-hexakisphosphate (phytate, phytic acid) is one of the most prevalent forms of phosphorylated inositols in the eukaryotic cell, with a total concentration of 15-100 μM [PMID 3426614, 1684044, 8435066]. It's cellular distribution is not completely known - some of it is soluble, some is "wall-papered" around membranes, while some is bound to proteins [PMID 9838040]. In plant seeds, large amount of phytate are complexed with cations and deposited as globular inclusions in membrane-bound storage bodies [PMID 15700415]. The compound has been proposed to have a number of signaling roles, including regulation of insulin exocytosis [PMID 9114007], regulation of nuclear mRNA export [PMID 10390371, 10683435], binding of the clathrin assembly proteins AP2 and AP3 [PMID 1849645, 1371119], inhibition of clathrin cage assembly [PMID 7814377, 7829485], and inhibition of serine and threonine protein phosphatases that are thought to regulate L-type Ca2+ channels [PMID 9334307]. About This Pathway In plant cells phytate serves as a storage form of myo-inositol, phosphate and mineral nutrients for utilization during seed germination and seedling growth. It is deposited within single-membrane storage organelles referred to as protein bodies and is usually present as mixed complexes with different cations, including K+, Mg2+, Ca2+, Fe2+, and Zn2+, known as phytin [PMID 11590064, 8744268]. Although phytin only makes up about 1% of the seed weight, it may contain up to 80% of the total seed phosphorus [PMID 15700415]. Phytate is also present in other plant tissues and organs such as pollen, roots, tuber and turions in smaller quantities [PMID 14568069]. One phytate biosynthetic pathway found in plants proceeds from D-myo-inositol (1,4,5)-trisphosphate (produced by phospholipase C) as described in 1D-myo-inositol hexakisphosphate biosynthesis I (from Ins(1,4,5)P3) by a series of successive phosphorylations carried out by only two enzymes. A second, indirect pathway, has been suggested to occur via D-myo-inositol (1,3,4)-trisphosphate. The pathway is indirect because D-myo-inositol (1,3,4)-trisphosphate itself is produced from D-myo-inositol (1,4,5)-trisphosphate (see D-myo-inositol (1,3,4)-trisphosphate biosynthesis). However, once formed, D-myo-inositol (1,3,4)-trisphosphate can be phosphorylated by inositol-tetrakisphosphate 1-kinase [multifunctional] (AT5G16760.1), an enzyme that does not recognize D-myo-inositol (1,4,5)-trisphosphate as substrate [PMID 14568069]. The products of AT5G16760.1 are then phosphorylated further by the same enzymes used in 1D-myo-inositol hexakisphosphate biosynthesis I (from Ins(1,4,5)P3).

Reactions in order:
1. D-myo-inositol (1,3,4)-trisphosphate + ATP => H+ + D-myo-inositol (1,3,4,6)-tetrakisphosphate + ADP (EC 2.7.1.159; 2.7.1.133-RXN)
   enzyme: inositol 1,3,4-triphosphate 6 kinase, encoded by Zosma01g30200, Zosma04g01740, Zosma05g29200, Zosma01g01180, Zosma01g23660, Zosma03g02710
2. D-myo-inositol (1,3,4,6)-tetrakisphosphate + ATP => H+ + D-myo-inositol 1,3,4,5,6-pentakisphosphate + ADP (EC 2.7.1.140; 2.7.1.140-RXN)
   no enzyme is linked to this step in the database
3. D-myo-inositol (1,3,4)-trisphosphate + ATP => H+ + D-myo-inositol (1,3,4,5)-tetrakisphosphate + ADP (EC 2.7.1.159; 2.7.1.139-RXN)
   enzyme: myo-inositol polyphosphate kinase, encoded by Zosma01g30200, Zosma04g01740, Zosma05g29200, Zosma01g01180, Zosma01g23660, Zosma03g02710
4. D-myo-inositol (1,3,4,5)-tetrakisphosphate + ATP => H+ + D-myo-inositol 1,3,4,5,6-pentakisphosphate + ADP (EC 2.7.1.151; RXN-7184)
   no enzyme is linked to this step in the database
5. ATP + D-myo-inositol 1,3,4,5,6-pentakisphosphate => ADP + phytate + H+ (EC 2.7.1.158; RXN-7163)
   enzyme: inositol-1,3,4,5,6-pentakisphosphate 2-kinase, encoded by Zosma03g01360
   follows step 2

Genes (7): Zosma01g30200, Zosma04g01740, Zosma05g29200, Zosma01g01180, Zosma01g23660, Zosma03g02710, Zosma03g01360
